Phosphatidylinositol phosphate biosynthesis in Aquarana catesbeiana

Class: Phospholipid metabolism. Proteins placed by automatic annotation (unreviewed entries).

Member: phosphatidylinositol-4,5-bisphosphate 3-kinase (EC 2.7.1.153). Genes: AB205_0104480 (A0A2G9QH29), AB205_0014240 (A0A2G9QNF1)
  a 1,2-diacyl-sn-glycero-3-phospho-(1D-myo-inositol-4,5-bisphosphate) + ATP = a 1,2-diacyl-sn-glycero-3-phospho-(1D-myo-inositol-3,4,5-trisphosphate) + ADP + H(+) [RHEA:21292]
